# Phosphonate and phosphinate metabolism - Pirellulimonas nuda
KEGG pathway pnd00440
Organism: Pirellulimonas nuda (Prokaryotes > Bacteria > Planctomycetota > Pirellulimonas)
Derived from the reference map by orthology, which does not show that the pathway is active here.
Class: Metabolism > Metabolism of other amino acids

Natural products containing carbon-phosphorous bonds, so-called C-P compounds, are derivatives of phosphonate and phosphinate with substitution of alkyl group for hydrogen of phosphorus-hydrogen bonds. C-P compounds have been found in many organisms, but only protists and bacteria, mostly Actinobacteria, have biosynthetic capacity. A common reaction in the biosynthetic pathway is C-P bond forming reaction from phosphoenolpyruvate (PEP) to phosphonopyruvate (PnPy) catalyzed by PEP phosphomutase. 2-Aminoethylphosphonate (AEP) is the most abundant C-P compound in the natural world. AEP derivatives include phosphonoprotein, phosphonoglycan, and phosphonolipid. Other known C-P compounds are bioactive substances used in medicine (antibiotics) and agriculture (herbicide) such as fosfomycin, FR-33289, rhizocticin, and bialaphos.

Reactions:
Phosphonoacetaldehyde => Acetaldehyde. Phosphonoacetaldehyde + H2O <=> Acetaldehyde + Orthophosphate (R00747, EC 3.11.1.1). Catalysed by phosphonoacetaldehyde hydrolase: phnX (Pla175_29150).
alpha-D-Ribose 1,2-cyclic phosphate 5-phosphate => D-Ribose 1,5-bisphosphate. alpha-D-Ribose 1,2-cyclic phosphate 5-phosphate + H2O <=> D-Ribose 1,5-bisphosphate (R10205, EC 3.1.4.55). Catalysed by phosphoribosyl 1,2-cyclic phosphate phosphodiesterase: phnP (Pla175_15360).
N-Monomethyl-2-aminoethylphosphonate => Phosphonoacetaldehyde. N-Monomethyl-2-aminoethylphosphonate + Oxygen + H2O <=> Phosphonoacetaldehyde + Methylamine + Hydrogen peroxide (R13384, EC 1.5.3.27). Catalysed by 2-(methylaminoethyl)phosphonate oxidase: Pla175_29160.
2-Aminoethylphosphonate => Phosphonoacetaldehyde. 2-Aminoethylphosphonate + Oxygen + H2O <=> Phosphonoacetaldehyde + Ammonia + Hydrogen peroxide (R13389, EC 1.5.3.27). Catalysed by 2-(methylaminoethyl)phosphonate oxidase: Pla175_29160.
